One subsystem of EMBL GEMs Halanaerobium hydrogeniformans, a genome-scale metabolic model of Halanaerobium hydrogeniformans: 3 reactions and 6 genes.
The model file names no subsystems; reactions are grouped by the subsystem or pathway that their identifiers have in BiGG, VMH, KEGG or MetaCyc, so a group may be only a fragment of its pathway.

reaction | equation | compartment | EC | gene rule | PMID
1,3-propanediol dehydrogenase | H+ + NADH + 3-Hydroxypropanal <=> NAD+ + 1,3-Propanediol | cytosol | 1.1.1.202 | WP_013405215.1 or WP_013405533.1 or WP_013406299.1 | -
Inositol 2-dehydrogenase | Myo-Inositol + NAD+ => H+ + NADH + 2-Inosose | cytosol | 1.1.1.18 | WP_013405079.1 | -
Pyruvate,phosphate dikinase. | ATP + Phosphate + Pyruvate => AMP + H+ + Phosphoenolpyruvate + Diphosphate | cytosol | 2.7.9.1 | WP_013404778.1 or WP_013406339.1 | -

Genes: WP_013405215.1, WP_013405533.1, WP_013406299.1, WP_013405079.1, WP_013404778.1, WP_013406339.1

Subsystem: Central Metabolism